# DNA replication - Actinoalloteichus hymeniacidonis
KEGG pathway ahm03030
Organism: Actinoalloteichus hymeniacidonis (Prokaryotes > Bacteria > Actinomycetota > Actinoalloteichus)
Projected from a reference pathway through KEGG orthologs, so not all of it need apply to this organism.
Class: Genetic Information Processing > Replication and repair

A complex network of interacting proteins and enzymes is required for DNA replication. Generally, DNA replication follows a multistep enzymatic pathway. At the DNA replication fork, a DNA helicase (DnaB or MCM complex) precedes the DNA synthetic machinery and unwinds the duplex parental DNA in cooperation with the SSB or RPA. On the leading strand, replication occurs continuously in a 5 to 3 direction, whereas on the lagging strand, DNA replication occurs discontinuously by synthesis and joining of short Okazaki fragments. In prokaryotes, the leading strand replication apparatus consists of a DNA polymerase (pol III core), a sliding clamp (beta), and a clamp loader (gamma delta complex). The DNA primase (DnaG) is needed to form RNA primers. Normally, during replication of the lagging-strand DNA template, an RNA primer is removed either by an RNase H or by the 5 to 3 exonuclease activity of DNA pol I, and the DNA ligase joins the Okazaki fragments. In eukaryotes, three DNA polymerases (alpha, delta, and epsilon) have been identified. DNA primase forms a permanent complex with DNA polymerase alpha. PCNA and RFC function as a clamp and a clamp loader. FEN 1 and RNase H1 remove the RNA from the Okazaki fragments and DNA ligase I joins the DNA.

Genes:
TL08_17205: DNA polymerase III epsilon subunit-like 3'-5' exonuclease [K02342; EC 2.7.7.7]
TL08_20815: DNA polymerase III epsilon subunit-like 3'-5' exonuclease [K02342; EC 2.7.7.7]
TL08_21735: exonuclease, DNA polymerase III, epsilon subunit family [K02342; EC 2.7.7.7]
TL08_19610: DNA-directed DNA polymerase III PolC [K02337; EC 2.7.7.7]
TL08_01065: DNA polymerase III, tau subunit [K02343; EC 2.7.7.7]
TL08_01520: DNA polymerase III, delta' subunit [K02341; EC 2.7.7.7]
TL08_08265: DNA polymerase III, delta subunit [K02340; EC 2.7.7.7]
TL08_00010: DNA polymerase III, beta subunit [K02338; EC 2.7.7.7]
TL08_01275: DNA polymerase sliding clamp subunit [K02338; EC 2.7.7.7]
TL08_26865: replicative DNA helicase [K02314; EC 5.6.2.3]
TL08_21235: DNA primase, catalytic core [K02316; EC 2.7.7.101]
TL08_07825: single-strand binding protein [K03111]
TL08_26845: single-stranded DNA-binding protein [K03111]
TL08_18235: ribonuclease HI [K03469; EC 3.1.26.4]
TL08_22080: fructose-2,6-bisphosphatase [K22316; EC 3.1.26.4, 3.1.3.73]
TL08_08790: RNase HII [K03470; EC 3.1.26.4]
TL08_10220: DNA polymerase I [K02335; EC 2.7.7.7]
TL08_22850: DNA ligase, NAD-dependent [K01972; EC 6.5.1.2]
